Glycerol degradation via glycerol kinase pathway in Lentilactobacillus buchneri subsp. silagei CD034

Class: Polyol metabolism. Proteins placed by automatic annotation (unreviewed entries).

Sub-pathway: sn-glycerol 3-phosphate from glycerol
Step 1 of 1: glycerol kinase (EC 2.7.1.30). Genes: glpk1 (LBUCD034_0556, J9VZK5), glpk3 (LBUCD034_1197, J9W3H7)
  glycerol + ATP = sn-glycerol 3-phosphate + ADP + H(+) [RHEA:21644]
